Protein ubiquitination in Felis catus

Class: Protein modification. Proteins placed by automatic annotation (unreviewed entries).

Other members. Genes: CUL5 (G1FQD7), UBE1L (G3XKQ8), Q1WF15, Q1WF16, Q1WF17, UBE1Y (A0A0G2Y7A0), CULB4Y (A0A3G7HPB5)
